# Cell wall organisation > hemicellulose > arabinogalactan > biosynthesis > beta-1,3-galactosyltransferase

Organism: Brachypodium distachyon
Source: MapMan bin assignment (PLAZA 5.0)

Genes assigned to this bin (10):
- LOC100822144 (probable beta-1,3-galactosyltransferase 2)
- LOC100823235 (probable beta-1,3-galactosyltransferase 2)
- LOC100826583 (probable beta-1,3-galactosyltransferase 5)
- LOC100826658 (probable beta-1,3-galactosyltransferase 12)
- LOC100828920 (beta-1,3-galactosyltransferase 7)
- LOC100832425 (probable beta-1,3-galactosyltransferase 14)
- LOC100839319 (beta-1,6-galactosyltransferase GALT31A)
- LOC100842322 (probable beta-1,3-galactosyltransferase 8)
- LOC100845388 (probable beta-1,3-galactosyltransferase 8)
- LOC104585564 (probable beta-1,3-galactosyltransferase 2)

Identifier: 21.2.5.1.1
Parent bin: Cell wall organisation > hemicellulose > arabinogalactan > biosynthesis
